NADP biosynthesis

Organism: Hordeum vulgare subsp. vulgare
Source: BarleyCyc enzyme list, placed on PMN pathways by enzyme name (computationally predicted pathway/genome database)

Identifier: PWY-8148
Pathway class: NAD Metabolism
Linked pathways: NAD+ -> NAD Biosynthesis
Evidence in the reference record: experimental

Steps:
1. NAD+ + ATP => H+ + NADP+ + ADP (EC 2.7.1, 2.7.1.23; NAD-KIN-RXN)
   enzyme: NAD kinase, encoded by HORVU.MOREX.r3.3HG0322650, HORVU.MOREX.r3.1HG0058680, HORVU.MOREX.r3.4HG0347120, HORVU.MOREX.r3.5HG0474800

Genes (4): HORVU.MOREX.r3.3HG0322650, HORVU.MOREX.r3.1HG0058680, HORVU.MOREX.r3.4HG0347120, HORVU.MOREX.r3.5HG0474800
